Carbohydrate metabolism

Organism: Quercus suber
Source: Plant Reactome R-QSU-2883407; GO: carbohydrate metabolic process (GO:0005975)

Inferred computationally, by protein orthology, from the curated rice pathway; names of forms and residue numbers follow that pathway's proteins.

Parent pathway: Metabolism and regulation
Sub-pathways:
- CMP-KDO biosynthesis II (from D-arabinose 5-phosphate)
- Cytosolic glycolysis
- Plastid glycolysis
- Calvin cycle
- Dolichyl-diphosphooligosaccharide biosynthesis
- Stachyose biosynthesis
- Cellulose biosynthesis
- Starch biosynthesis
- Sucrose biosynthesis
- GDP-D-rhamnose biosynthesis
- GDP-L-fucose biosynthesis I (from GDP-D-mannose)
- GDP-mannose metabolism
- Peptidoglycan biosynthesis I
- UDP-D-glucuronate biosynthesis (from myo-inositol)
- UDP-D-xylose biosynthesis
- UDP-L-arabinose biosynthesis and transport
- UDP-D-apiose biosynthesis
- Fructan biosynthesis
- Galactose degradation II
- Glycerol degradation I
- Mannose degradation
- Trehalose biosynthesis I
- Trehalose degradation II
- Xylan biosynthesis
- Xyloglucan biosynthesis
- Xylogalacturonan biosynthesis
- Xylose degradation

Members (sub-pathways included) (183): LOC111983133, LOC111988253, LOC111990917, LOC111992098, LOC111999491, LOC112002096, LOC112002106, LOC112005717, LOC112006216, LOC112007574, LOC112007588, LOC112008531, LOC112037356, LOC112037384, gene-CFP56_02200, gene-CFP56_02399, gene-CFP56_03393, gene-CFP56_03626, gene-CFP56_03636, gene-CFP56_03638, gene-CFP56_04669, gene-CFP56_04708, gene-CFP56_05009, gene-CFP56_05028, gene-CFP56_05160, gene-CFP56_05735, gene-CFP56_07331, gene-CFP56_07332, gene-CFP56_08304, gene-CFP56_08403, gene-CFP56_08604, gene-CFP56_08896, gene-CFP56_10590, gene-CFP56_10591, gene-CFP56_13867, gene-CFP56_13938, gene-CFP56_14775, gene-CFP56_15012, gene-CFP56_15017, gene-CFP56_15488, gene-CFP56_15558, gene-CFP56_15702, gene-CFP56_15809, gene-CFP56_15978, gene-CFP56_17165, gene-CFP56_17401, gene-CFP56_17683, gene-CFP56_17684, gene-CFP56_18393, gene-CFP56_18473, gene-CFP56_18657, gene-CFP56_19994, gene-CFP56_20030, gene-CFP56_20159, gene-CFP56_20195, gene-CFP56_21413, gene-CFP56_22991, gene-CFP56_24983, gene-CFP56_25306, gene-CFP56_26168, gene-CFP56_26339, gene-CFP56_26513, gene-CFP56_26784, gene-CFP56_26953, gene-CFP56_27891, gene-CFP56_28016, gene-CFP56_28150, gene-CFP56_28941, gene-CFP56_29370, gene-CFP56_29380, gene-CFP56_29790, gene-CFP56_31907, gene-CFP56_31910, gene-CFP56_31951, gene-CFP56_33165, gene-CFP56_33168, gene-CFP56_33247, gene-CFP56_34025, gene-CFP56_34399, gene-CFP56_34620, gene-CFP56_35222, gene-CFP56_35931, gene-CFP56_35981, gene-CFP56_35982, gene-CFP56_36980, gene-CFP56_36981, gene-CFP56_37605, gene-CFP56_37901, gene-CFP56_38229, gene-CFP56_38288, gene-CFP56_39493, gene-CFP56_39572, gene-CFP56_39672, gene-CFP56_40042, gene-CFP56_40043, gene-CFP56_40356, gene-CFP56_40696, gene-CFP56_41709, gene-CFP56_43215, gene-CFP56_43356, gene-CFP56_43551, gene-CFP56_43647, gene-CFP56_44661, gene-CFP56_44792, gene-CFP56_45261, gene-CFP56_45305, gene-CFP56_45407, gene-CFP56_45673, gene-CFP56_45847, gene-CFP56_45849, gene-CFP56_45892, gene-CFP56_47305, gene-CFP56_47536, gene-CFP56_47538, gene-CFP56_47775, gene-CFP56_47987, gene-CFP56_47996, gene-CFP56_48147, gene-CFP56_48920, gene-CFP56_49551, gene-CFP56_49752, gene-CFP56_50066, gene-CFP56_50744, gene-CFP56_51111, gene-CFP56_51227, gene-CFP56_51288, gene-CFP56_51713, gene-CFP56_51870, gene-CFP56_52037, gene-CFP56_53044, gene-CFP56_53094, gene-CFP56_53909, gene-CFP56_54681, gene-CFP56_54800, gene-CFP56_54801, gene-CFP56_54802, gene-CFP56_55241, gene-CFP56_55484, gene-CFP56_56404, gene-CFP56_56405, gene-CFP56_56406, gene-CFP56_56676, gene-CFP56_57272, gene-CFP56_58689, gene-CFP56_58909, gene-CFP56_59140, gene-CFP56_60343, gene-CFP56_60439, gene-CFP56_60521, gene-CFP56_60816, gene-CFP56_60818, gene-CFP56_60822, gene-CFP56_60825, gene-CFP56_60898, gene-CFP56_61193, gene-CFP56_61481, gene-CFP56_61824, gene-CFP56_62242, gene-CFP56_62295, gene-CFP56_64088, gene-CFP56_65982, gene-CFP56_66241, gene-CFP56_66787, gene-CFP56_66891, gene-CFP56_66901, gene-CFP56_67092, gene-CFP56_67684, gene-CFP56_68263, gene-CFP56_68716, gene-CFP56_68727, gene-CFP56_68728, gene-CFP56_68947, gene-CFP56_68948, gene-CFP56_69261, gene-CFP56_70358, gene-CFP56_71492, gene-CFP56_72245, gene-CFP56_72573, gene-CFP56_74276, gene-CFP56_76104, gene-CFP56_77740, gene-CFP56_78781, gene-CFP56_79142